Cofactor and Prosthetic Group Biosynthesis in Nocardia inohanensis NBRC 100128
Subsystem of EMBL GEMs Nocardia inohanensis NBRC 100128, a genome-scale metabolic model of Nocardia inohanensis NBRC 100128. It holds 109 reactions and 116 genes.
The model file names no subsystems; reactions are grouped by the subsystem or pathway that their identifiers have in BiGG, VMH, KEGG or MetaCyc, so a group may be only a fragment of its pathway.

1. 4-amino-4-deoxychorismate synthase, EC 2.6.1.85
   Chorismate + L-Glutamine -> 4-amino-4-deoxychorismate + L-Glutamate  (cytosol)

2. 4-aminobenzoate synthase, EC 4.1.3.38
   4-amino-4-deoxychorismate -> 4-Aminobenzoate + H+ + Pyruvate  (cytosol)
   Genes: WP_067814015.1 or WP_067819937.1

3. Dihydropteroate synthase, EC 2.5.1.15
   4-Aminobenzoate + 6-hydroxymethyl-dihydropterin pyrophosphate -> Dihydropteroate + Diphosphate  (cytosol)
   Genes: WP_067817156.1 or WP_084523237.1

4. Dihydrofolate synthase, EC 6.3.2.17
   ATP + Dihydropteroate + L-Glutamate -> ADP + 7,8-Dihydrofolate + H+ + Phosphate  (cytosol)
   Genes: WP_067828949.1

5. Dihydrofolate reductase, EC 1.5.1.3
   7,8-Dihydrofolate + H+ + Nicotinamide adenine dinucleotide phosphate - reduced <-> Nicotinamide adenine dinucleotide phosphate + 5,6,7,8-Tetrahydrofolate  (cytosol)
   Genes: WP_067816335.1

6. 1-deoxy-D-xylulose 5-phosphate synthase, EC 2.2.1.7
   Glyceraldehyde 3-phosphate + H+ + Pyruvate -> CO2 + 1-deoxy-D-xylulose 5-phosphate  (cytosol)
   Genes: WP_084522470.1

7. 1-deoxy-D-xylulose reductoisomerase, EC 1.1.1.267
   1-deoxy-D-xylulose 5-phosphate + H+ + Nicotinamide adenine dinucleotide phosphate - reduced -> 2-C-methyl-D-erythritol 4-phosphate + Nicotinamide adenine dinucleotide phosphate  (cytosol)
   Genes: WP_067827369.1

8. 2-C-methyl-D-erythritol 4-phosphate cytidylyltransferase, EC 2.7.7.60
   2-C-methyl-D-erythritol 4-phosphate + CTP + H+ -> 4-(cytidine 5'-diphospho)-2-C-methyl-D-erythritol + Diphosphate  (cytosol)
   Genes: WP_084523233.1

9. 4-(cytidine 5'-diphospho)-2-C-methyl-D-erythritol kinase, EC 2.7.1.148
   4-(cytidine 5'-diphospho)-2-C-methyl-D-erythritol + ATP -> 2-phospho-4-(cytidine 5'-diphospho)-2-C-methyl-D-erythritol + ADP + H+  (cytosol)
   Genes: WP_067816660.1

10. 2-C-methyl-D-erythritol 2,4-cyclodiphosphate synthase, EC 4.6.1.12
   2-phospho-4-(cytidine 5'-diphospho)-2-C-methyl-D-erythritol -> 2-C-methyl-D-erythritol 2,4-cyclodiphosphate + CMP  (cytosol)
   Genes: WP_067820295.1

11. 2C-methyl-D-erythritol 2,4 cyclodiphosphate dehydratase
   2-C-methyl-D-erythritol 2,4-cyclodiphosphate + Nicotinamide adenine dinucleotide - reduced -> 1-hydroxy-2-methyl-2-(E)-butenyl 4-diphosphate + H2O + Nicotinamide adenine dinucleotide  (cytosol)
   Genes: WP_067813414.1 or WP_067827380.1

12. 1-hydroxy-2-methyl-2-(E)-butenyl 4-diphosphate reductase (dmpp), EC 1.17.1.2
   H+ + 1-hydroxy-2-methyl-2-(E)-butenyl 4-diphosphate + Nicotinamide adenine dinucleotide - reduced -> Dimethylallyl diphosphate + H2O + Nicotinamide adenine dinucleotide  (cytosol)
   Genes: WP_067816979.1 or WP_067829539.1

13. Dimethylallyltranstransferase, EC 2.5.1.1
   Dimethylallyl diphosphate + Isopentenyl diphosphate -> Geranyl diphosphate + Diphosphate  (cytosol)
   Genes: WP_084523342.1 or WP_084523656.1 or WP_084524221.1

14. Geranyltranstransferase, EC 2.5.1.10
   Geranyl diphosphate + Isopentenyl diphosphate -> Farnesyl diphosphate + Diphosphate  (cytosol)
   Genes: WP_067816932.1 or WP_084523656.1 or WP_084524197.1 or WP_084524221.1

15. Octaprenyl pyrophosphate synthase, EC 2.5.1.90
   Farnesyl diphosphate + 5 Isopentenyl diphosphate -> All-trans-Octaprenyl diphosphate + 5 Diphosphate  (cytosol)
   Genes: WP_067815965.1 or WP_084523656.1

16. 1,4-dihydroxy-2-naphthoate octaprenyltransferase
   1,4-Dihydroxy-2-naphthoate + All-trans-Octaprenyl diphosphate -> 2-Demethylmenaquinone 8 + CO2 + H+ + Diphosphate  (cytosol)
   Genes: WP_067815893.1

17. S-adenosylmethione:2-demethylmenaquinone methyltransferase
   2-Demethylmenaquinone 8 + S-Adenosyl-L-methionine -> S-Adenosyl-L-homocysteine + H+ + Menaquinone 8  (cytosol)
   Genes: WP_067815186.1 or WP_067825956.1

18. Isopentenyl-diphosphate D-isomerase, EC 5.3.3.2
   Isopentenyl diphosphate <-> Dimethylallyl diphosphate  (cytosol)
   Genes: WP_067821797.1 or WP_067829892.1

19. 1-hydroxy-2-methyl-2-(E)-butenyl 4-diphosphate reductase (ipdp), EC 1.17.1.2
   H+ + 1-hydroxy-2-methyl-2-(E)-butenyl 4-diphosphate + Nicotinamide adenine dinucleotide - reduced -> H2O + Isopentenyl diphosphate + Nicotinamide adenine dinucleotide  (cytosol)
   Genes: WP_067816979.1 or WP_067829539.1

20. Thiazole phosphate synthesis
   ATP + L-Cysteine + 1-deoxy-D-xylulose 5-phosphate + L-Tyrosine -> 4-Methyl-5-(2-phosphoethyl)-thiazole + L-Alanine + AMP + CO2 + H+ + H2O + Diphosphate + 4-Hydroxy-benzyl alcohol  (cytosol)
   Genes: WP_067830535.1 or WP_067830540.1

21. Thiamine-phosphate diphosphorylase, EC 2.5.1.3
   2-Methyl-4-amino-5-hydroxymethylpyrimidine diphosphate + 4-Methyl-5-(2-phosphoethyl)-thiazole + H+ -> Diphosphate + Thiamin monophosphate  (cytosol)
   Genes: WP_084524230.1

22. Thiamine-phosphate kinase, EC 2.7.4.16
   ATP + Thiamin monophosphate -> ADP + Thiamine diphosphate  (cytosol)
   Genes: WP_067827763.1

23. 2-oxoglutarate decarboxylase, EC 4.1.1.71
   2-Oxoglutarate + H+ + Thiamine diphosphate -> CO2 + Succinate semialdehyde-thiamin diphosphate anion  (cytosol)
   Genes: WP_067815933.1

24. 2-succinyl-6-hydroxy-2,4-cyclohexadiene 1-carboxylate synthase
   Isochorismate + Succinate semialdehyde-thiamin diphosphate anion -> 2-Succinyl-6-hydroxy-2,4-cyclohexadiene-1-carboxylate + Pyruvate + Thiamine diphosphate  (cytosol)
   Genes: WP_067815933.1

25. O-succinylbenzoate-CoA synthase, EC 4.2.1.113
   2-Succinyl-6-hydroxy-2,4-cyclohexadiene-1-carboxylate -> H2O + O-Succinylbenzoate  (cytosol)
   Genes: WP_067826350.1

26. O-succinylbenzoate-CoA ligase, EC 6.2.1.26
   ATP + Coenzyme A + O-Succinylbenzoate -> AMP + Diphosphate + O-Succinylbenzoyl-CoA  (cytosol)
   Genes: WP_067815916.1 or WP_067826271.1

27. Naphthoate synthase, EC 4.1.3.36
   O-Succinylbenzoyl-CoA -> Coenzyme A + 1,4-Dihydroxy-2-naphthoate  (cytosol)
   Genes: WP_067817862.1

28. Glutamyl-tRNA synthetase, EC 6.1.1.24
   ATP + L-Glutamate + TRNA (Glu) -> AMP + L-Glutamyl-tRNA(Glu) + Diphosphate  (cytosol)
   Genes: WP_067825689.1

29. Glutamyl-tRNA reductase, EC 1.2.1.70
   L-Glutamyl-tRNA(Glu) + H+ + Nicotinamide adenine dinucleotide phosphate - reduced -> L-Glutamate 1-semialdehyde + Nicotinamide adenine dinucleotide phosphate + TRNA (Glu)  (cytosol)
   Genes: WP_067815832.1

30. Glutamate-1-semialdehyde aminotransferase, EC 5.4.3.8
   L-Glutamate 1-semialdehyde <-> 5-Amino-4-oxopentanoate  (cytosol)
   Genes: WP_067815855.1 or WP_067824477.1

31. Porphobilinogen synthase, EC 4.2.1.24
   2 5-Amino-4-oxopentanoate -> H+ + 2 H2O + Porphobilinogen  (cytosol)
   Genes: WP_067817847.1

32. Hydroxymethylbilane synthase, EC 4.3.1.8
   H2O + 4 Porphobilinogen -> Hydroxymethylbilane + 4 Ammonium  (cytosol)
   Genes: WP_084522759.1

33. Uroporphyrinogen-III synthase, EC 4.2.1.75
   Hydroxymethylbilane -> H2O + Uroporphyrinogen III  (cytosol)
   Genes: WP_067815836.1

34. Uroporphyrinogen methyltransferase, EC 2.1.1.107
   2 S-Adenosyl-L-methionine + Uroporphyrinogen III -> 2 S-Adenosyl-L-homocysteine + Dihydrosirohydrochlorin + H+  (cytosol)
   Genes: WP_067827449.1

35. Sirohydrochlorin dehydrogenase (NAD), EC 1.3.1.76
   Dihydrosirohydrochlorin + Nicotinamide adenine dinucleotide -> H+ + Nicotinamide adenine dinucleotide - reduced + Sirohydrochlorin  (cytosol)
   Genes: WP_067827449.1

36. Sirohydrochlorin ferrochelatase, EC 4.99.1.4
   Fe2+ + Sirohydrochlorin -> 3 H+ + Siroheme  (cytosol)
   Genes: WP_067827449.1

37. SHCHD3
   Dihydrosirohydrochlorin + Nicotinamide adenine dinucleotide -> H+ + Nicotinamide adenine dinucleotide - reduced + Sirohydrochlorin 2  (cytosol)
   Genes: WP_067827449.1

38. Uroporphyrinogen decarboxylase (uroporphyrinogen III), EC 4.1.1.37
   4 H+ + Uroporphyrinogen III -> 4 CO2 + Coproporphyrinogen III  (cytosol)
   Genes: WP_067813519.1

39. Coproporphyrinogen oxidase (O2 required), EC 1.3.3.3
   Coproporphyrinogen III + 2 H+ + O2 -> 2 CO2 + 2 H2O + Protoporphyrinogen IX  (cytosol)
   Genes: WP_067823581.1 or WP_067828736.1

40. Protoporphyrinogen oxidase (aerobic), EC 1.3.3.4
   1.5 O2 + Protoporphyrinogen IX -> 3 H2O + Protoporphyrin  (cytosol)
   Genes: WP_067813521.1 or WP_067818323.1 or WP_067822167.1

41. Ferrochelatase, EC 4.99.1.1
   Fe2+ + Protoporphyrin -> 2 H+ + Protoheme  (cytosol)
   Genes: WP_084523282.1

42. Protoporphyrinogen oxidase (anaerobic), EC 1.3.3.4
   3 Fumarate + Protoporphyrinogen IX -> Protoporphyrin + 3 Succinate  (cytosol)
   Genes: WP_067822167.1

43. O-Phospho-4-hydroxy-L-threonine:2-oxoglutarate aminotransferase, EC 2.6.1.52
   L-Glutamate + 2-Oxo-3-hydroxy-4-phosphobutanoate <-> 2-Oxoglutarate + O-Phospho-4-hydroxy-L-threonine  (cytosol)
   Genes: WP_067819761.1

44. 4-Hydroxy-L-threonine synthase, EC 4.2.3.1
   H2O + O-Phospho-4-hydroxy-L-threonine -> 4-Hydroxy-L-threonine + Phosphate  (cytosol)
   Genes: WP_067818335.1

45. 4-Hydroxy-L-threonine kinase, EC 2.7.1
   4-Hydroxy-L-threonine + ATP -> ADP + H+ + O-Phospho-4-hydroxy-L-threonine  (cytosol)

46. S-adenosylmethione:2-demthylmenaquinole methyltransferase (menaquinone 8), EC 2.1.1.163
   2-Demethylmenaquinol 8 + S-Adenosyl-L-methionine -> S-Adenosyl-L-homocysteine + H+ + Menaquinol 8  (cytosol)
   Genes: WP_067814002.1 or WP_067815186.1 or WP_067822465.1

47. 5-amino-6-(5-phosphoribosylamino)uracil reductase, EC 1.1.1.193
   5-Amino-6-(5'-phosphoribosylamino)uracil + H+ + Nicotinamide adenine dinucleotide phosphate - reduced -> 5-Amino-6-(5'-phosphoribitylamino)uracil + Nicotinamide adenine dinucleotide phosphate  (cytosol)
   Genes: WP_067813533.1

48. Pyrimidine phosphatase, EC 3.1.3.-
   5-Amino-6-(5'-phosphoribitylamino)uracil + H2O -> 4-(1-D-Ribitylamino)-5-aminouracil + Phosphate  (cytosol)

49. Riboflavin synthase, EC 2.5.1.78
   4-(1-D-Ribitylamino)-5-aminouracil + 3,4-dihydroxy-2-butanone 4-phosphate -> 6,7-Dimethyl-8-(1-D-ribityl)lumazine + 2 H2O + Phosphate  (cytosol)
   Genes: WP_067817428.1 or (WP_067814115.1 and WP_067814119.1)

50. Riboflavin synthase, EC 2.5.1.9
   2 6,7-Dimethyl-8-(1-D-ribityl)lumazine -> 4-(1-D-Ribitylamino)-5-aminouracil + Riboflavin  (cytosol)
   Genes: WP_067817428.1 or (WP_067814115.1 and WP_067814119.1)

51. Flavin reductase (NAD), EC 1.5.1.41
   H+ + Nicotinamide adenine dinucleotide - reduced + Riboflavin -> Nicotinamide adenine dinucleotide + Reduced riboflavin  (cytosol)
   Genes: WP_067831008.1

52. Riboflavin kinase, EC 2.7.1.26
   ATP + Riboflavin -> ADP + FMN + H+  (cytosol)
   Genes: WP_067827167.1 or WP_067827607.1

53. FMN adenylyltransferase, EC 2.7.7.2
   ATP + FMN + H+ -> Flavin adenine dinucleotide oxidized + Diphosphate  (cytosol)
   Genes: WP_067827607.1

54. FMN reductase, EC 1.5.1.42
   FMN + H+ + Nicotinamide adenine dinucleotide - reduced -> Reduced FMN + Nicotinamide adenine dinucleotide  (cytosol)
   Genes: WP_067813059.1 or WP_067819541.1 or WP_067823640.1 or WP_067831008.1

55. FMN reductase, EC 1.5.1.39
   FMN + H+ + Nicotinamide adenine dinucleotide phosphate - reduced -> Reduced FMN + Nicotinamide adenine dinucleotide phosphate  (cytosol)
   Genes: WP_067819541.1 or WP_067823640.1 or WP_067831008.1

56. Aspartate 1-decarboxylase, EC 4.1.1.15
   L-Aspartate + H+ -> Beta-Alanine + CO2  (cytosol)
   Genes: WP_067820369.1

57. Pantothenate synthase, EC 6.3.2.1
   Beta-Alanine + ATP + (R)-Pantoate -> AMP + H+ + (R)-Pantothenate + Diphosphate  (cytosol)
   Genes: WP_067820372.1

58. Pantothenate kinase, EC 2.7.1.33
   ATP + (R)-Pantothenate -> D-4'-Phosphopantothenate + ADP + H+  (cytosol)
   Genes: WP_067816938.1 or WP_067820366.1

59. Phosphopantothenate-cysteine ligase, EC 6.3.2.5
   D-4'-Phosphopantothenate + CTP + L-Cysteine -> N-((R)-4-Phosphopantothenoyl)-L-cysteine + CMP + H+ + Diphosphate  (cytosol)
   Genes: WP_067814087.1 or WP_084522538.1

60. Phosphopantothenoylcysteine decarboxylase, EC 4.1.1.36
   N-((R)-4-Phosphopantothenoyl)-L-cysteine + H+ -> CO2 + Pantetheine 4'-phosphate  (cytosol)
   Genes: WP_067814087.1 or WP_084522538.1

61. Pantetheine-phosphate adenylyltransferase, EC 2.7.7.3
   ATP + H+ + Pantetheine 4'-phosphate -> Dephospho-CoA + Diphosphate  (cytosol)
   Genes: WP_067827139.1

62. Dephospho-CoA kinase, EC 2.7.1.24
   ATP + Dephospho-CoA -> ADP + Coenzyme A + H+  (cytosol)
   Genes: WP_084524156.1

63. L-aspartate oxidase, EC 1.5.99
   L-Aspartate + Fumarate -> H+ + Iminoaspartate + Succinate  (cytosol)
   Genes: WP_084524149.1

64. Quinolinate synthase, EC 2.5.1.72
   Dihydroxyacetone phosphate + Iminoaspartate -> 2 H2O + Phosphate + Quinolinate  (cytosol)
   Genes: WP_067829393.1

65. Nicotinate-nucleotide diphosphorylase (carboxylating), EC 2.4.2.19
   2 H+ + 5-Phospho-alpha-D-ribose 1-diphosphate + Quinolinate -> CO2 + Nicotinate D-ribonucleotide + Diphosphate  (cytosol)
   Genes: WP_067829397.1

66. Biotin synthase (ala-L producing)
   L-Cysteine + Dethiobiotin -> L-Alanine + Biotin + 2 H+  (cytosol)
   Genes: WP_067717147.1

67. Biotin synthase, EC 2.8.1.6
   Dethiobiotin + 2 Sulfur <-> Biotin + Hydrogen sulfide  (cytosol)
   Genes: WP_067717147.1

68. Cobinamide adenyltransferase, EC 2.5.1.17
   ATP + Cobinamide + H+ <-> Adenosyl cobinamide + Inorganic triphosphate  (cytosol)
   Genes: WP_067827429.1

69. Cob(I)alamin adenosyltransferase, EC 2.5.1.17
   ATP + Cob(I)alamin + H+ <-> Adenosylcobalamin + Inorganic triphosphate  (cytosol)
   Genes: WP_067827429.1

70. Cobinamide adenyltransferase
   ATP + Cobinamide + H2O -> Adenosyl cobinamide + Phosphate + Diphosphate  (cytosol)

71. Cob(I)alamin adenosyltransferase, EC 2.5.1.17
   ATP + Cob(I)alamin + H2O -> Adenosylcobalamin + Phosphate + Diphosphate  (cytosol)

72. 3,4-Dihydroxy-2-butanone-4-phosphate synthase, EC 4.1.99.12
   D-Ribulose 5-phosphate -> 3,4-dihydroxy-2-butanone 4-phosphate + Formate + H+  (cytosol)
   Genes: WP_067816051.1 or WP_067829739.1

73. Erythrose 4-phosphate dehydrogenase, EC 1.2.1.72
   D-Erythrose 4-phosphate + H2O + Nicotinamide adenine dinucleotide <-> 4-Phospho-D-erythronate + 2 H+ + Nicotinamide adenine dinucleotide - reduced  (cytosol)

74. Erythronate 4-phosphate (4per) dehydrogenase, EC 1.1.1.290
   4-Phospho-D-erythronate + Nicotinamide adenine dinucleotide <-> H+ + Nicotinamide adenine dinucleotide - reduced + 2-Oxo-3-hydroxy-4-phosphobutanoate  (cytosol)

75. FAD reductase, EC 1.5.1.45
   Flavin adenine dinucleotide oxidized + H+ + Nicotinamide adenine dinucleotide - reduced -> Flavin adenine dinucleotide reduced + Nicotinamide adenine dinucleotide  (cytosol)
   Genes: WP_067831008.1 or WP_084522557.1

76. Fe(III) reduction
   Flavin adenine dinucleotide reduced + 2 Fe3+ -> Flavin adenine dinucleotide oxidized + 2 Fe2+ + 2 H+  (cytosol)
   Genes: WP_067831008.1

77. GDP diphosphokinase, EC 2.7.6.5
   ATP + GDP -> AMP + H+ + Guanosine 3',5'-bis(diphosphate)  (cytosol)

78. Guanosine-3',5'-bis(diphosphate) 3'-diphosphatase, EC 3.1.7.2
   H2O + Guanosine 3',5'-bis(diphosphate) -> GDP + Diphosphate  (cytosol)
   Genes: WP_067818003.1

79. Glutathione oxidoreductase, EC 1.8.1.7
   Oxidized glutathione + H+ + Nicotinamide adenine dinucleotide phosphate - reduced <-> 2 Reduced glutathione + Nicotinamide adenine dinucleotide phosphate  (cytosol)

80. GTP cyclohydrolase I, EC 3.5.4.16
   GTP + H2O -> 2-Amino-4-hydroxy-6-(erythro-1,2,3-trihydroxypropyl)dihydropteridine triphosphate + Formate + H+  (cytosol)
   Genes: WP_084523263.1

81. Dihydroneopterin triphosphate pyrophosphatase, EC 3.6.1.67
   2-Amino-4-hydroxy-6-(erythro-1,2,3-trihydroxypropyl)dihydropteridine triphosphate + H2O -> Dihydroneopterin monophosphate + H+ + Diphosphate  (cytosol)
   Genes: WP_067813430.1 or WP_067814221.1 or WP_067816651.1 or WP_067820911.1 or WP_067824198.1 or WP_067826142.1 or WP_067827095.1 or WP_084522489.1

82. Dihydroneopterin monophosphate dephosphorylase, EC 3.6.1.-
   Dihydroneopterin monophosphate + H2O -> Dihydroneopterin + Phosphate  (cytosol)
   Genes: WP_067816651.1 or WP_067824198.1 or WP_067826142.1 or WP_067830421.1 or WP_084522489.1

83. Dihydroneopterin aldolase reversible, EC 4.1.2.25
   Dihydroneopterin <-> 6-hydroxymethyl dihydropterin + Glycolaldehyde  (cytosol)
   Genes: WP_067820386.1

84. 6-hydroxymethyl-dihydropterin pyrophosphokinase, EC 2.7.6.3
   6-hydroxymethyl dihydropterin + ATP -> 6-hydroxymethyl-dihydropterin pyrophosphate + AMP + H+  (cytosol)

85. GTP diphosphokinase, EC 2.7.6.5
   ATP + GTP -> AMP + Guanosine 3'-diphosphate 5'-triphosphate + H+  (cytosol)
   Genes: WP_067813904.1

86. Guanosine 3'-diphosphate 5'-triphosphate 3'-diphosphatase, EC 3.1.7.2
   Guanosine 3'-diphosphate 5'-triphosphate + H2O -> GTP + Diphosphate  (cytosol)
   Genes: WP_067818003.1

87. Hydroxymethylpyrimidine kinase (ATP), EC 2.7.1.49
   4-Amino-5-hydroxymethyl-2-methylpyrimidine + ATP -> 4-Amino-2-methyl-5-phosphomethylpyrimidine + ADP + H+  (cytosol)
   Genes: WP_067813801.1 or WP_067830576.1

88. Phosphomethylpyrimidine kinase, EC 2.7.4.7
   4-Amino-2-methyl-5-phosphomethylpyrimidine + ATP -> 2-Methyl-4-amino-5-hydroxymethylpyrimidine diphosphate + ADP  (cytosol)
   Genes: WP_067813801.1 or WP_067830576.1

89. Isochorismate synthase, EC 5.4.4.2
   Chorismate <-> Isochorismate  (cytosol)
   Genes: WP_067830854.1 or WP_084522906.1

90. Isochorismatase, EC 3.3.2.1
   H2O + Isochorismate -> 2,3-Dihydro-2,3-dihydroxybenzoate + Pyruvate  (cytosol)
   Genes: WP_067824290.1

91. 2,3-dihydro-2,3-dihydroxybenzoate dehydrogenase, EC 1.3.1.28
   2,3-Dihydro-2,3-dihydroxybenzoate + Nicotinamide adenine dinucleotide <-> 2,3-Dihydroxybenzoate + H+ + Nicotinamide adenine dinucleotide - reduced  (cytosol)
   Genes: WP_067824296.1

92. 2,3-dihydroxybenzoate adenylate synthase, EC 2.7.7.58
   2,3-Dihydroxybenzoate + ATP + H+ -> (2,3-Dihydroxybenzoyl)adenylate + Diphosphate  (cytosol)
   Genes: WP_067824298.1

93. Enterochelin synthase
   3 (2,3-Dihydroxybenzoyl)adenylate + 3 L-seryl-AMP -> 6 AMP + Enterochelin + 9 H+  (cytosol)
   Genes: WP_067817533.1

94. 3-methyl-2-oxobutanoate hydroxymethyltransferase, EC 2.1.2.11
   3-Methyl-2-oxobutanoate + H2O + 5,10-Methylenetetrahydrofolate -> 2-Dehydropantoate + 5,6,7,8-Tetrahydrofolate  (cytosol)
   Genes: WP_067823785.1

95. 2-dehydropantoate 2-reductase, EC 1.1.1.169
   2-Dehydropantoate + H+ + Nicotinamide adenine dinucleotide phosphate - reduced -> Nicotinamide adenine dinucleotide phosphate + (R)-Pantoate  (cytosol)
   Genes: WP_067821745.1

96. NAD diphosphatase, EC 3.6.1.9
   H2O + Nicotinamide adenine dinucleotide -> AMP + 2 H+ + NMN  (cytosol)
   Genes: WP_067817678.1 or WP_067826918.1

97. NMN nucleosidase, EC 3.2.2.14
   H2O + NMN -> H+ + Nicotinamide + Alpha-D-Ribose 5-phosphate  (cytosol)

98. Nicotinamidase, EC 3.5.1.19
   H2O + Nicotinamide -> Nicotinate + Ammonium  (cytosol)
   Genes: WP_067820959.1 or WP_067827941.1

99. Nicotinic acid mononucleotide pyrophosphorylase, EC 6.3.4.21
   ATP + H2O + Nicotinate + 5-Phospho-alpha-D-ribose 1-diphosphate -> ADP + Nicotinate D-ribonucleotide + Phosphate + Diphosphate  (cytosol)
   Genes: WP_067829067.1

100. NAD kinase, EC 2.7.1.23
   ATP + Nicotinamide adenine dinucleotide -> ADP + H+ + Nicotinamide adenine dinucleotide phosphate  (cytosol)
   Genes: WP_067825215.1

101. NAD synthase (nh3), EC 6.3.1.5
   ATP + Deamino-NAD+ + Ammonium -> AMP + H+ + Nicotinamide adenine dinucleotide + Diphosphate  (cytosol)
   Genes: WP_067826664.1 or WP_084523075.1

102. Pyridoxine kinase, EC 2.7.1.35
   ATP + Pyridoxine -> ADP + H+ + Pyridoxine 5'-phosphate  (cytosol)

103. Pyridoxine 5'-phosphate oxidase, EC 1.4.3.5
   O2 + Pyridoxine 5'-phosphate -> Hydrogen peroxide + Pyridoxal 5'-phosphate  (cytosol)
   Genes: WP_084523245.1

104. D-alanine transaminase
   D-Alanine + Pyridoxal 5'-phosphate -> Pyridoxamine 5'-phosphate + Pyruvate  (cytosol)

105. Pyridoxamine 5'-phosphate oxidase, EC 1.4.3.5
   H2O + O2 + Pyridoxamine 5'-phosphate -> Hydrogen peroxide + Ammonium + Pyridoxal 5'-phosphate  (cytosol)
   Genes: WP_084523245.1

106. Pyridoxal 5-phosphate phosphatase, EC 3.1.3.74
   H2O + Pyridoxal 5'-phosphate -> Phosphate + Pyridoxal  (cytosol)
   Genes: WP_067826045.1

107. Pyridoxal kinase, EC 2.7.1.35
   ATP + Pyridoxal -> ADP + H+ + Pyridoxal 5'-phosphate  (cytosol)

108. Ribosylnicotinamide kinase, EC 2.7.1.22
   ATP + N Ribosylnicotinamide C11H15N2O5 -> ADP + H+ + NMN  (cytosol)
   Genes: WP_067829001.1

109. (L-seryl)adenylate synthase
   ATP + H+ + L-Serine <-> Diphosphate + L-seryl-AMP  (cytosol)
   Genes: WP_067814242.1 or WP_084523544.1